Path2Models BMID000000142417: Riboflavin metabolism
Organism: Eremothecium cymbalariae (strain CBS 270.75 / DBVPG 7215 / KCTC 17166 / NRRL Y-17582)
11 reactions and 9 genes.
The model assigns no subsystems; reactions are grouped by the KEGG pathway of their KEGG reaction, so a group may be only a fragment of its pathway. Arrows are two-way because the pipeline did not curate directions.

- H(+) + ATP + flavin mononucleotide <=> diphosphate(3-) + FAD in the intracellular. ATP:FMN adenylyltransferase (EC 2.7.7.2), encoded by FAD1.
- 3 H2O + GTP <=> 2 H(+) + diphosphate(3-) + formate + 2,5-diamino-4-hydroxy-6-(5-phosphonatoribosylamino)pyrimidine(3-) in the intracellular. GTP 7,8-8,9-dihydrolase (diphosphate-forming) (EC 3.5.4.25), encoded by RIB1.
- H(+) + NADH(2-) + 2,5-diamino-4-hydroxy-6-(5-phosphonatoribosylamino)pyrimidine(3-) <=> 2,5-diamino-6-(1-D-ribitylamino)pyrimidin-4(3H)-one 5'-phosphate + NAD(+) in the intracellular. 2,5-diamino-6-(5-phospho-D-ribitylamino)pyrimidin-4(3H)-one:NAD+ 1'-oxidoreductase (EC 1.1.1.302), encoded by RIB7.
- H(+) + NADPH + 2,5-diamino-4-hydroxy-6-(5-phosphonatoribosylamino)pyrimidine(3-) <=> 2,5-diamino-6-(1-D-ribitylamino)pyrimidin-4(3H)-one 5'-phosphate + NADP(+) in the intracellular. 2,5-diamino-6-(5-phospho-D-ribitylamino)pyrimidin-4(3H)-one:NADP+ 1'-oxidoreductase (EC 1.1.1.302), encoded by RIB7.
- H(+) + 2,5-diamino-6-(1-D-ribitylamino)pyrimidin-4(3H)-one 5'-phosphate + H2O <=> 5-amino-6-(5-phospho-D-ribitylamino)uracil + NH4(+) in the intracellular. 2,5-diamino-6-ribitylamino-4(3H)-pyrimidinone 5'-phosphate deaminase, encoded by Ecym_3555.
- H(+) + 1-deoxy-L-glycero-tetrulose 4-phosphate + formate <=> D-ribulose 5-phosphate(2-) in the intracellular. D-ribulose 5-phosphate formate-lyase (L-3,4-dihydroxybutan-2-one 4-phosphate-forming) (EC 4.1.99.12), encoded by RIB3.
- H2O + flavin mononucleotide <=> riboflavin + phosphate in the intracellular. riboflavin-5-phosphate phosphohydrolase (acid optimum) (EC 3.1.3.-, 3.1.3.2), encoded by LTP1.
- H(+) + flavin mononucleotide + ADP <=> riboflavin + ATP in the intracellular. ATP:riboflavin 5'-phosphotransferase (EC 2.7.1.26), encoded by FMN1.
- H(+) + riboflavin + 5-amino-6-(D-ribitylamino)uracil <=> H(+) + 2 6,7-dimethyl-8-(1-D-ribityl)lumazine in the intracellular. 6,7-Dimethyl-8-(1-D-ribityl)lumazine:6,7-dimethyl-8-(1-D-ribityl)lumazine 2,3-butanediyltransferase (EC 2.5.1.9), encoded by RIB5.
- H(+) + 6,7-dimethyl-8-(1-D-ribityl)lumazine + 2 H2O + phosphate <=> H(+) + 1-deoxy-L-glycero-tetrulose 4-phosphate + 5-amino-6-(D-ribitylamino)uracil in the intracellular. 5-amino-6-(D-ribitylamino)uracil butanedionetransferase (EC 2.5.1.78, 2.5.1.9), encoded by RIB4.
- H(+) + CDP + flavin mononucleotide <=> riboflavin + CTP(3-) in the intracellular. CTP:riboflavin 5'-phosphotransferase (EC 2.7.1.161), encoded by FMN1.

Genes: RIB3, FAD1, LTP1, FMN1, RIB1, RIB4, RIB5, RIB7, Ecym_3555